Organism: Blastococcus aurantiacus. Proteins placed by automatic annotation (unreviewed entries).

Sub-pathway: 2-hydroxy-3-oxobutyl phosphate from D-ribulose 5-phosphate
Step 1 of 1: 3,4-dihydroxy-2-butanone-4-phosphate synthase (EC 4.1.99.12); GTP cyclohydrolase II (EC 3.5.4.25). Genes: ribBA (SAMN05660662_3521, A0A1G7P899)
  D-ribulose 5-phosphate = (2S)-2-hydroxy-3-oxobutyl phosphate + formate + H(+) [RHEA:18457]
  GTP + 4 H2O = 2,5-diamino-6-hydroxy-4-(5-phosphoribosylamino)-pyrimidine + formate + 2 phosphate + 3 H(+) [RHEA:23704]

Sub-pathway: 5-amino-6-(D-ribitylamino)uracil from GTP
Step 2 of 4: diaminohydroxyphosphoribosylaminopyrimidine deaminase (EC 3.5.4.26); 5-amino-6-(5-phosphoribosylamino)uracil reductase (EC 1.1.1.193). Genes: SAMN05660662_3519 (A0A1G7P8P9)
  2,5-diamino-6-hydroxy-4-(5-phosphoribosylamino)-pyrimidine + H2O + H(+) = 5-amino-6-(5-phospho-D-ribosylamino)uracil + NH4(+) [RHEA:21868]
  5-amino-6-(5-phospho-D-ribitylamino)uracil + NADP(+) = 5-amino-6-(5-phospho-D-ribosylamino)uracil + NADPH + H(+) [RHEA:17845]

Sub-pathway: riboflavin from 2-hydroxy-3-oxobutyl phosphate and 5-amino-6-(D-ribitylamino)uracil
Step 1 of 2: 6,7-dimethyl-8-ribityllumazine synthase (EC 2.5.1.78). Genes: ribH (SAMN05660662_3522, A0A1G7PAT6)
  (2S)-2-hydroxy-3-oxobutyl phosphate + 5-amino-6-(D-ribitylamino)uracil = 6,7-dimethyl-8-(1-D-ribityl)lumazine + phosphate + 2 H2O + H(+) [RHEA:26152]

Pathway: riboflavin biosynthesis (cofactor biosynthesis) in Blastococcus aurantiacus.
